One subsystem of EMBL GEMs Moraxella caprae DSM 19149, a genome-scale metabolic model of Moraxella caprae DSM 19149: 19 reactions and 17 genes.
The model file names no subsystems; reactions are grouped by the subsystem or pathway that their identifiers have in BiGG, VMH, KEGG or MetaCyc, so a group may be only a fragment of its pathway.

1. 3-deoxy-D-arabino-heptulosonate 7-phosphate synthetase, EC 2.5.1.54
   D-Erythrose 4-phosphate + H2O + Phosphoenolpyruvate -> 2-Dehydro-3-deoxy-D-arabino-heptonate 7-phosphate + Phosphate  (cytosol)
   Genes: WP_029103111.1

2. 3-dehydroquinate synthase, EC 4.2.3.4
   2-Dehydro-3-deoxy-D-arabino-heptonate 7-phosphate -> 3-Dehydroquinate + Phosphate  (cytosol)
   Genes: WP_029103180.1

3. 3-dehydroquinate dehydratase, irreversible, EC 4.2.1.10
   3-Dehydroquinate -> 3-Dehydroshikimate + H2O  (cytosol)
   Genes: WP_029102178.1

4. Shikimate dehydrogenase, EC 1.1.1.282
   3-Dehydroshikimate + H+ + NADPH <-> NADP+ + Shikimate  (cytosol)
   Genes: WP_029103893.1

5. Shikimate kinase, EC 2.7.1.71
   ATP + Shikimate -> ADP + H+ + Shikimate 5-phosphate  (cytosol)
   Genes: WP_029103181.1

6. 3-phosphoshikimate 1-carboxyvinyltransferase, EC 2.5.1.19
   Phosphoenolpyruvate + Shikimate 5-phosphate <-> 5-O-(1-Carboxyvinyl)-3-phosphoshikimate + Phosphate  (cytosol)
   Genes: WP_029103805.1

7. Chorismate synthase, EC 4.2.3.5
   5-O-(1-Carboxyvinyl)-3-phosphoshikimate -> Chorismate + Phosphate  (cytosol)
   Genes: WP_029102916.1

8. Anthranilate synthase, EC 4.1.3.27
   Chorismate + L-Glutamine -> Anthranilate + L-Glutamate + H+ + Pyruvate  (cytosol)
   Genes: WP_029102697.1 and WP_029104050.1

9. Anthranilate phosphoribosyltransferase, EC 2.4.2.18
   Anthranilate + 5-Phospho-alpha-D-ribose 1-diphosphate -> Diphosphate + N-(5-Phospho-D-ribosyl)anthranilate  (cytosol)
   Genes: WP_051225883.1

10. Phosphoribosylanthranilate isomerase (irreversible), EC 5.3.1.24
   N-(5-Phospho-D-ribosyl)anthranilate -> 1-(2-Carboxyphenylamino)-1-deoxy-D-ribulose 5-phosphate  (cytosol)
   Genes: WP_029103055.1

11. Indole-3-glycerol-phosphate synthase, EC 4.1.1.48
   1-(2-Carboxyphenylamino)-1-deoxy-D-ribulose 5-phosphate + H+ -> C'-(3-Indolyl)-glycerol 3-phosphate + CO2 + H2O  (cytosol)
   Genes: WP_029102699.1

12. Tryptophan synthase (indoleglycerol phosphate), EC 4.2.1.20
   C'-(3-Indolyl)-glycerol 3-phosphate + L-Serine -> Glyceraldehyde 3-phosphate + H2O + L-Tryptophan  (cytosol)
   Genes: WP_029103049.1 and WP_029103052.1

13. Tryptophan synthase (indoleglycerol phosphate), EC 4.2.1.20
   C'-(3-Indolyl)-glycerol 3-phosphate -> Glyceraldehyde 3-phosphate + Indole  (cytosol)
   Genes: WP_029103049.1

14. Tryptophan synthase (indole), EC 4.2.1.20
   Indole + L-Serine -> H2O + L-Tryptophan  (cytosol)
   Genes: WP_029103052.1

15. Phenylalanine transaminase, EC 2.6.1.9
   2-Oxoglutarate + L-Phenylalanine <-> L-Glutamate + Phenylpyruvate  (cytosol)
   Genes: WP_029102826.1 or WP_029103304.1

16. Tyrosine transaminase, EC 2.6.1.1, 2.6.1.5, 2.6.1.57
   2-Oxoglutarate + L-Tyrosine <-> 3-(4-Hydroxyphenyl)pyruvate + L-Glutamate  (cytosol)
   Genes: WP_029103304.1

17. Chorismate mutase, EC 5.4.99.5
   Chorismate -> Prephenate  (cytosol)
   Genes: WP_029103265.1

18. Prephenate dehydrogenase, EC 1.3.1.12
   NAD+ + Prephenate -> 3-(4-Hydroxyphenyl)pyruvate + CO2 + NADH  (cytosol)
   Genes: WP_029103805.1

19. Prephenate dehydratase, EC 4.2.1.91
   H+ + Prephenate -> CO2 + H2O + Phenylpyruvate  (cytosol)
   Genes: WP_029103265.1

Subsystem: Tyrosine, Tryptophan, and Phenylalanine Metabolism